Sulfur relay system - Defluviitoga tunisiensis
KEGG pathway dtn04122
Organism: Defluviitoga tunisiensis (Prokaryotes > Bacteria > Thermotogota > Defluviitoga)
The steps and any description are KEGG's general ones. This genome's genes are matched to them by orthology.
Class: Genetic Information Processing > Folding, sorting and degradation

Interactions and regulation (reference wiring, genes placed by orthology):
Key: -> activation, -| inhibition, => induced expression, =| repressed expression, --- binding, -+- dissociation, ..> indirect effect, -/- lost interaction, ... state change.
DTL3_0089 [iscS] -> DTL3_1804 [thiI]

Genes:
DTL3_0089: NifS/IcsS protein homolog [K04487; EC 2.8.1.7]
mnmA (DTL3_1445): tRNA-specific 2-thiouridylase MnmA [K00566; EC 2.8.1.13]
DTL3_1804: hypothetical protein [K03151; EC 2.8.1.4]
